Oxidoreductases: acting on the aldehyde or oxo group of donors (EC 1.2) in the metabolic network rhea_PYRAE of Pyrobaculum aerophilum (strain ATCC 51768 / DSM 7523 / JCM 9630 / CIP 104966 / NBRC 100827 / IM2)

- glutamyl-tRNA reductase: tRNA(Glu) + NADP(+) + (S)-4-amino-5-oxopentanoate <=> NADPH + L-Glutamyl-tRNA(Glu) [generic compartment 1]. Genes: PAE_RS01780. EC 1.2.1.70
- [amino-group carrier protein]-6-phospho-L-2-aminoadipate reductase: [amino-group carrier protein]-C-terminal-N-(1-carboxy-5-phosphooxy-5-oxopentan-1-yl)-L-glutamine + NADPH <=> [amino-group carrier protein]-C-terminal-N-(1-carboxy-5-oxopentan-1-yl)-L-glutamine + NADP(+) + phosphate [generic compartment 1]. Genes: argC. EC 1.2.1.103
- [amino-group carrier protein]-5-phospho-L-glutamate reductase: [amino-group carrier protein]-C-terminal-gamma-(5-phospho-L-glutamyl)-L-glutamate + NADPH <=> [amino-group carrier protein]-C-terminal-gamma-(L-glutamyl-5-semialdehyde)-L-glutamate + NADP(+) + phosphate [generic compartment 1]. Genes: argC. EC 1.2.1.106
- glyceraldehyde-3-phosphate dehydrogenase (NAD(P)(+)) (phosphorylating): (2R)-3-phospho-glyceroyl phosphate + NADH + H(+) <=> NAD(+) + D-glyceraldehyde 3-phosphate + phosphate [generic compartment 1]. Genes: PAE_RS05695. EC 1.2.1.59
- glyceraldehyde-3-phosphate dehydrogenase (NAD(P)(+)) (phosphorylating): (2R)-3-phospho-glyceroyl phosphate + NADPH + H(+) <=> NADP(+) + D-glyceraldehyde 3-phosphate + phosphate [generic compartment 1]. Genes: PAE_RS05695. EC 1.2.1.59
